Bacterial chemotaxis - Sulfurospirillum diekertiae SL2-1
KEGG pathway suls02030
Organism: Sulfurospirillum diekertiae SL2-1 (Prokaryotes > Bacteria > Campylobacterota > Sulfurospirillum)
Projected from a reference pathway through KEGG orthologs, so not all of it need apply to this organism.
Class: Cellular Processes > Cell motility

Chemotaxis is the process by which cells sense chemical gradients in their environment and then move towards more favorable conditions. In chemotaxis, events at the receptors control autophosphorylation of the CheA histidine kinase, and the phosphohistidine is the substrate for the response regulator CheY, which catalyzes the transfer of the phosphoryl group to a conserved aspartate. The resulting CheY-P can interact with the switch mechanism in the motor. This interaction causes a change in behavior, such as in direction or speed of rotation of flagella.

## Interactions and regulation (reference wiring, genes placed by orthology)
- Sdiek1_0235 [cheA]/Sdiek1_2551 [cheA] activates Sdiek1_2286 [cheY] group (Sdiek1_2286 [cheY], Sdiek1_2542 [cheY], Sdiek1_2555 [cheY], Sdiek1_2733 [cheY]), Sdiek1_1169 [cheB]/Sdiek1_2547 [cheB]/Sdiek1_2814 [cheBR] and Sdiek1_0234 [cheV] by phosphorylation.
- Sdiek1_1169 [cheB]/Sdiek1_2547 [cheB]/Sdiek1_2814 [cheBR] activates and inhibits Sdiek1_0142 [mcp] group (Sdiek1_0142 [mcp], Sdiek1_0254 [mcp], Sdiek1_0744 [mcp], Sdiek1_0746 [mcp], Sdiek1_0747 [mcp], Sdiek1_0761 [mcp], Sdiek1_0823 [mcp], Sdiek1_0830 [mcp], Sdiek1_0911 [mcp], Sdiek1_0917 [mcp], Sdiek1_0992 [mcp], Sdiek1_1057 [mcp], Sdiek1_1095 [mcp], Sdiek1_1129 [mcp], Sdiek1_1338 [mcp], Sdiek1_1574 [mcp], Sdiek1_1663 [mcp], Sdiek1_1715 [mcp], Sdiek1_1888 [mcp], Sdiek1_1890 [mcp], Sdiek1_1957 [mcp], Sdiek1_1987 [mcp], Sdiek1_1993 [mcp], Sdiek1_1994 [mcp], Sdiek1_2337 [mcp], Sdiek1_2408 [mcp], Sdiek1_2410 [mcp], Sdiek1_2492 [mcp], Sdiek1_2553 [mcp], Sdiek1_2753 [mcp], Sdiek1_2810 [mcp], Sdiek1_2816 [mcp]) by demethylation.
- Sdiek1_0142 [mcp] group activates the complex of Sdiek1_0236 [cheW]/Sdiek1_2554 [cheW] + Sdiek1_0235 [cheA]/Sdiek1_2551 [cheA].
- Sdiek1_2286 [cheY] group acts indirectly on the complex of Sdiek1_0347 [fliN]/Sdiek1_0655 [fliN] + Sdiek1_0346 [fliM] + Sdiek1_0249 [fliG].
- Sdiek1_2286 [cheY] group dissociates from Sdiek1_2543 [cheC].
- Sdiek1_2543 [cheC] binds Sdiek1_2548 [cheD].
- Sdiek1_2548 [cheD] activates Sdiek1_0142 [mcp] group.
- The complex of Sdiek1_0347 [fliN]/Sdiek1_0655 [fliN] + Sdiek1_0346 [fliM] + Sdiek1_0249 [fliG] acts indirectly on the complex of Sdiek1_1405 [motA] + Sdiek1_1404 [motB].
- Sdiek1_1168 [cheR]/Sdiek1_2550 [cheR]/Sdiek1_2814 [cheBR] activates and inhibits Sdiek1_0142 [mcp] group by methylation.
- Sdiek1_0347 [fliN]/Sdiek1_0655 [fliN] inhibits Sdiek1_2286 [cheY] group by dephosphorylation.

## Genes
- Sdiek1_0142: Methyl-accepting chemotaxis protein McpP [K03406]
- Sdiek1_0254: Methyl-accepting chemotaxis protein McpP [K03406]
- Sdiek1_0744: Methyl-accepting chemotaxis protein McpP [K03406]
- Sdiek1_0746: Methyl-accepting chemotaxis protein McpP [K03406]
- Sdiek1_0747: Methyl-accepting chemotaxis protein McpS [K03406]
- Sdiek1_0761: Methyl-accepting chemotaxis protein 4 [K03406]
- Sdiek1_0823: Methyl-accepting chemotaxis protein PctC [K03406]
- Sdiek1_0830: Methyl-accepting chemotaxis protein McpA [K03406]
- Sdiek1_0911: Putative methyl-accepting chemotaxis protein YoaH [K03406]
- Sdiek1_0917: Methyl-accepting chemotaxis protein McpH [K03406]
- Sdiek1_0992: Methyl-accepting chemotaxis protein 4 [K03406]
- Sdiek1_1057: Methyl-accepting chemotaxis protein McpU [K03406]
- Sdiek1_1095: Methyl-accepting chemotaxis protein McpA [K03406]
- Sdiek1_1129: Methyl-accepting chemotaxis protein PctB [K03406]
- Sdiek1_1338: Methyl-accepting chemotaxis protein McpU [K03406]
- Sdiek1_1574: Methyl-accepting chemotaxis protein PctB [K03406]
- Sdiek1_1663: Methyl-accepting chemotaxis protein McpU [K03406]
- Sdiek1_1715: Methyl-accepting chemotaxis protein McpP [K03406]
- Sdiek1_1888: Methyl-accepting chemotaxis protein McpA [K03406]
- Sdiek1_1890: Methyl-accepting chemotaxis protein McpU [K03406]
- Sdiek1_1957: Methyl-accepting chemotaxis protein McpA [K03406]
- Sdiek1_1987: Methyl-accepting chemotaxis protein 4 [K03406]
- Sdiek1_1993: Methyl-accepting chemotaxis protein McpA [K03406]
- Sdiek1_1994: Putative methyl-accepting chemotaxis protein YoaH [K03406]
- Sdiek1_2337: Methyl-accepting chemotaxis protein McpP [K03406]
- Sdiek1_2408: Methyl-accepting chemotaxis protein 2 [K03406]
- Sdiek1_2410: Methyl-accepting chemotaxis protein 4 [K03406]
- Sdiek1_2492: Methyl-accepting chemotaxis protein PctA [K03406]
- Sdiek1_2553: Methyl-accepting chemotaxis protein II [K03406]
- Sdiek1_2753: Methyl-accepting chemotaxis protein McpP [K03406]
- Sdiek1_2810: Methyl-accepting chemotaxis protein McpB [K03406]
- Sdiek1_2816: Methyl-accepting chemotaxis protein McpA [K03406]
- Sdiek1_0235: Chemotaxis protein CheA [K03407; EC 2.7.13.3]
- Sdiek1_2551: Chemotaxis protein CheA [K03407; EC 2.7.13.3]
- Sdiek1_0236: Chemotaxis protein CheW [K03408]
- Sdiek1_2554: Chemotaxis protein CheW [K03408]
- Sdiek1_2286: Chemotaxis protein CheY [K03413]
- Sdiek1_2542: Chemotaxis protein CheY [K03413]
- Sdiek1_2555: Chemotaxis protein CheY [K03413]
- Sdiek1_2733: Chemotaxis protein CheY [K03413]
- Sdiek1_2543: hypothetical protein [K03410]
- Sdiek1_1169: Chemotaxis response regulator protein-glutamate methylesterase of group 1 operon [K03412; EC 3.1.1.61, 3.5.1.44]
- Sdiek1_2547: Chemotaxis response regulator protein-glutamate methylesterase [K03412; EC 3.1.1.61, 3.5.1.44]
- Sdiek1_2814: Chemotaxis protein methyltransferase [K13924; EC 2.1.1.80, 3.1.1.61]
- Sdiek1_0234: Chemotaxis protein CheV [K03415]
- Sdiek1_2548: Chemoreceptor glutamine deamidase CheD [K03411; EC 3.5.1.44]
- Sdiek1_1168: Chemotaxis protein methyltransferase [K00575; EC 2.1.1.80]
- Sdiek1_2550: Chemotaxis protein methyltransferase [K00575; EC 2.1.1.80]
- Sdiek1_0249: Flagellar motor switch protein FliG [K02410]
- Sdiek1_0346: Flagellar motor switch protein FliM [K02416]
- Sdiek1_0347: hypothetical protein [K02417]
- Sdiek1_0655: Flagellar motor switch protein FliN [K02417]
- Sdiek1_1405: Chemotaxis protein PomA [K02556]
- Sdiek1_1404: Motility protein B [K02557]
